Organism: Drosophila melanogaster

Inferred computationally, by protein orthology, from the curated human pathway; names of forms and residue numbers follow that pathway's proteins.

Steps:

Step 1: ZEB2 binds SP1
Equation: btd(2-785) + zfh1(1-1214) -> ZEB2:SP1
Takes place in: nucleoplasm
Where:
  ZEB2:SP1 = complex of btd(2-785), zfh1(1-1214)
PMID: 24130169, 22227038

Genes (2): btd, zfh1

These steps make up the pathway: Regulation of CDH11 gene transcription
Reactome R-DME-9762293; GO: regulation of DNA-templated transcription (GO:0006355)

Parent pathway: Regulation of CDH11 Expression and Function

PMID: 35197532, 22284184, 27574697, 9890746, 10760957, 29642003, 11967021, 10320525, 18594386, 24003087, 29269046, 30509494, 32463580, 24130169, 24648356, 23951053, 16793922, 29296180, 21990376, 25794160, 23916685, 35416252, 34731044, 10933223, 30538046, 24810778, 22227038, 8163513, 15699330